Cellular respiration > glycolysis > cytosolic glycolysis > phosphofructokinase activities > ATP-dependent phosphofructokinase
Aquilegia oxysepala, MapMan bin assignment (PLAZA 5.0)

Identifier: 2.1.1.1.1
Parent bin: Cellular respiration > glycolysis > cytosolic glycolysis > phosphofructokinase activities

Genes assigned to this bin (1):
- Aqoxy7G01365
